S-adenosyl-L-methionine biosynthesis in Amaricoccus macauensis

Class: Amino-acid biosynthesis. Proteins placed by automatic annotation (unreviewed entries).

Sub-pathway: S-adenosyl-L-methionine from L-methionine
Step 1 of 1: methionine adenosyltransferase (EC 2.5.1.6). Genes: metK (HNP73_001945, A0A840SGB4)
  L-methionine + ATP + H2O = S-adenosyl-L-methionine + phosphate + diphosphate [RHEA:21080]
